Butanoate metabolism in Acetobacter senegalensis 108B
Subsystem of EMBL GEMs Acetobacter senegalensis 108B, a genome-scale metabolic model of Acetobacter senegalensis 108B. It holds 5 reactions and 3 genes.
The model file names no subsystems; reactions are grouped by the subsystem or pathway that their identifiers have in BiGG, VMH, KEGG or MetaCyc, so a group may be only a fragment of its pathway.

1. Acetoin dehydrogenase (ACTD), EC 1.1.1.303
   NAD+ + R Acetoin -> H+ + NADH + Diacetyl  (cytosol)
   Genes: ASN_RS05230 [WP_058987411_1]

2. Acetoin dehydrogenase (ACTDa)
   NADP+ + R Acetoin -> H+ + NADPH + Diacetyl  (cytosol)
   Genes: ASN_RS05230 [WP_058987411_1]

3. Butyrate kinase (BUTKr), EC 2.7.2.7
   ATP + Butyrate (n-C4:0) -> ADP + Butanoyl phosphate  (cytosol)

4. Phosphate butyryltransferase (PBUTT), EC 2.3.1.19
   Butanoyl-CoA + Phosphate <-> CoA + Butanoyl phosphate  (cytosol)
   Genes: ASN_RS11535 [WP_058988260_1]

5. HCO3 equilibration reaction (HCO3E), EC 4.2.1.1
   CO2 + H2O <-> H+ + Bicarbonate  (cytosol)
   Genes: ASN_RS13020 [WP_006557455_1] (can also be spontaneous)